Pathway: Glycerophospholipid metabolism - Idiomarina loihiensis GSL 199
KEGG pathway ili00564
Organism: Idiomarina loihiensis GSL 199 (Prokaryotes > Bacteria > other Gammaproteobacteria > Idiomarina)
Genes are placed on KEGG's reference pathway by orthology. The organism may not use every step.
Class: Metabolism > Lipid metabolism

Phosphatidylethanolamine (PE) biosynthesis, PA => PS => PE (module M00093, complete in this genome)
1) Phosphatidate => CDP-diacylglycerol. CTP + Phosphatidate <=> Diphosphate + CDP-diacylglycerol (R01799, EC 2.7.7.41). Catalysed by phosphatidate cytidylyltransferase: K734_04220.
2) CDP-diacylglycerol => Phosphatidylserine. CDP-diacylglycerol + L-Serine <=> CMP + Phosphatidylserine (R01800, EC 2.7.8.8). Catalysed by CDP-diacylglycerol---serine O-phosphatidyltransferase: K734_05935.
3) Phosphatidylserine => Phosphatidylethanolamine. Phosphatidylserine <=> Phosphatidylethanolamine + CO2 (R02055, EC 4.1.1.65). Catalysed by phosphatidylserine decarboxylase: K734_11590.

Further reactions
1,2-Diacyl-sn-glycerol => Phosphatidate. ATP + 1,2-Diacyl-sn-glycerol <=> ADP + Phosphatidate (R02240, EC 2.7.1.107). Catalysed by diacylglycerol kinase (ATP): K734_00445, K734_08310.
Phosphatidylcholine => Choline phosphate + 1,2-Diacyl-sn-glycerol. Phosphatidylcholine + H2O <=> 1,2-Diacyl-sn-glycerol + Choline phosphate (R01312, EC 3.1.4.3). Catalysed by phospholipase C: K734_13055.
Phosphatidylcholine => 1-Acyl-sn-glycero-3-phosphocholine. Phosphatidylcholine + H2O <=> 1-Acyl-sn-glycero-3-phosphocholine + Fatty acid (R01315, EC 3.1.1.4). Catalysed by phospholipase A1/A2: K734_12525.
Phosphatidylcholine => 2-Acyl-sn-glycero-3-phosphocholine. Phosphatidylcholine + H2O <=> 2-Acyl-sn-glycero-3-phosphocholine + Fatty acid (R01316, EC 3.1.1.32). Catalysed by phospholipase A1/A2: K734_12525.
sn-Glycero-3-phosphocholine => sn-Glycerol 3-phosphate + Choline. sn-Glycero-3-phosphocholine + H2O <=> Choline + sn-Glycerol 3-phosphate (R01030, EC 3.1.4.46). Catalysed by glycerophosphoryl diester phosphodiesterase: K734_10890, K734_11595.
sn-Glycerol 3-phosphate <=> Glycerone phosphate. sn-Glycerol 3-phosphate + NAD+ <=> Glycerone phosphate + NADH + H+ (R00842, EC 1.1.1.94). Catalysed by glycerol-3-phosphate dehydrogenase (NAD(P)+): K734_01180.
1-Acyl-sn-glycerol 3-phosphate => Phosphatidate. Phosphatidate + CoA <=> 1-Acyl-sn-glycerol 3-phosphate + Acyl-CoA (R02241, EC 2.3.1.51). Catalysed by 1-acyl-sn-glycerol-3-phosphate acyltransferase: K734_09830.
sn-Glycerol 3-phosphate <=> Glycerone phosphate. sn-Glycerol 3-phosphate + NADP+ <=> Glycerone phosphate + NADPH + H+ (R00844, EC 1.1.1.94). Catalysed by glycerol-3-phosphate dehydrogenase (NAD(P)+): K734_01180.
sn-Glycerol 3-phosphate => 1-Acyl-sn-glycerol 3-phosphate. sn-Glycerol 3-phosphate + Acyl-CoA <=> 1-Acyl-sn-glycerol 3-phosphate + CoA (R00851, EC 2.3.1.15). Catalysed by glycerol-3-phosphate O-acyltransferase: K734_01320.
sn-Glycerol 3-phosphate => 1-Acyl-sn-glycerol 3-phosphate. Acyl phosphate + sn-Glycerol 3-phosphate <=> 1-Acyl-sn-glycerol 3-phosphate + Orthophosphate (R12241, EC 2.3.1.275). Catalysed by acyl phosphate:glycerol-3-phosphate acyltransferase: K734_09915.
Phosphatidylserine => 2-Acyl-sn-glycero-3-phosphoserine. Phosphatidylserine + H2O <=> 2-Acyl-sn-glycero-3-phosphoserine + Fatty acid (R04034, EC 3.1.1.32). Catalysed by phospholipase A1/A2: K734_12525.
Phosphatidylethanolamine => Ethanolamine phosphate + 1,2-Diacyl-sn-glycerol. Phosphatidylethanolamine + H2O <=> 1,2-Diacyl-sn-glycerol + Ethanolamine phosphate (R02052, EC 3.1.4.3). Catalysed by phospholipase C: K734_13055.
Phosphatidylethanolamine => 1-Acyl-sn-glycero-3-phosphoethanolamine. Phosphatidylethanolamine + H2O <=> 1-Acyl-sn-glycero-3-phosphoethanolamine + Fatty acid (R02053, EC 3.1.1.4). Catalysed by phospholipase A1/A2: K734_12525.
sn-Glycero-3-phosphoethanolamine => Ethanolamine + sn-Glycerol 3-phosphate. sn-Glycero-3-phosphoethanolamine + H2O <=> Ethanolamine + sn-Glycerol 3-phosphate (R01470, EC 3.1.4.46). Catalysed by glycerophosphoryl diester phosphodiesterase: K734_10890, K734_11595.
Phosphatidylethanolamine => 2-Acyl-sn-glycero-3-phosphoethanolamine. Phosphatidylethanolamine + H2O <=> 2-Acyl-sn-glycero-3-phosphoethanolamine + Fatty acid (R02054, EC 3.1.1.32). Catalysed by phospholipase A1/A2: K734_12525.
CDP-diacylglycerol => Phosphatidylglycerophosphate. CDP-diacylglycerol + sn-Glycerol 3-phosphate <=> CMP + Phosphatidylglycerophosphate (R01801, EC 2.7.8.5). Catalysed by CDP-diacylglycerol---glycerol-3-phosphate 3-phosphatidyltransferase: K734_03265.
Phosphatidylglycerophosphate => Phosphatidylglycerol. Phosphatidylglycerophosphate + H2O <=> Phosphatidylglycerol + Orthophosphate (R02029, EC 3.1.3.27). Catalysed by phosphatidylglycerophosphatase A: K734_10775.
Phosphatidylglycerol => 1,2-Diacyl-sn-glycerol + 1,2-Diacyl-sn-glycerol. Phosphatidylglycerol + H2O <=> 1,2-Diacyl-sn-glycerol + sn-Glycerol 3-phosphate (R02027, EC 3.1.4.3). Catalysed by phospholipase C: K734_13055.
Phosphatidylglycerol => Cardiolipin. Phosphatidylglycerol + Phosphatidylethanolamine <=> Cardiolipin + Ethanolamine (R11062, EC 2.7.8.-). Catalysed by cardiolipin synthase C: K734_07255.

Other genes on the map
K734_12240: lysophospholipase [K01048; EC 3.1.1.5]

Modules complete in this genome
Phosphatidylethanolamine (PE) biosynthesis, PA => PS => PE (M00093)
